Purine metabolism - Lichenihabitans sp. PAMC28606
KEGG pathway liz00230
Organism: Lichenihabitans sp. PAMC28606 (Prokaryotes > Bacteria > Alphaproteobacteria > Lichenihabitans)
Derived from the reference map by orthology, which does not show that the pathway is active here.
Class: Metabolism > Nucleotide metabolism

De novo purine biosynthesis, PRPP + glutamine => IMP (module M00048, complete in this genome):
(1) 5-Phospho-alpha-D-ribose 1-diphosphate + L-Glutamine => 5-Phosphoribosylamine. 5-Phosphoribosylamine + Diphosphate + L-Glutamate <=> L-Glutamine + 5-Phospho-alpha-D-ribose 1-diphosphate + H2O (R01072, EC 2.4.2.14). Catalysed by amidophosphoribosyltransferase: purF (LGH83_04210).
(2) 5-Phosphoribosylamine => 5'-Phosphoribosylglycinamide. ATP + 5-Phosphoribosylamine + Glycine <=> ADP + Orthophosphate + 5'-Phosphoribosylglycinamide (R04144, EC 6.3.4.13). Catalysed by phosphoribosylamine---glycine ligase: purD (LGH83_00635).
(3) 5'-Phosphoribosylglycinamide => 5'-Phosphoribosyl-N-formylglycinamide. 10-Formyltetrahydrofolate + 5'-Phosphoribosylglycinamide <=> Tetrahydrofolate + 5'-Phosphoribosyl-N-formylglycinamide (R04325, EC 2.1.2.2). Catalysed by phosphoribosylglycinamide formyltransferase 1: purN (LGH83_03000).
(4) 5'-Phosphoribosyl-N-formylglycinamide => 2-(Formamido)-N1-(5'-phosphoribosyl)acetamidine. ATP + 5'-Phosphoribosyl-N-formylglycinamide + L-Glutamine + H2O <=> ADP + Orthophosphate + 2-(Formamido)-N1-(5'-phosphoribosyl)acetamidine + L-Glutamate (R04463, EC 6.3.5.3). Catalysed by phosphoribosylformylglycinamidine synthase subunit PurS: purS (LGH83_18575); phosphoribosylformylglycinamidine synthase subunit PurQ / glutaminase: purQ (LGH83_18580); phosphoribosylformylglycinamidine synthase subunit PurL: purL (LGH83_06825).
(5) 2-(Formamido)-N1-(5'-phosphoribosyl)acetamidine => Aminoimidazole ribotide. ATP + 2-(Formamido)-N1-(5'-phosphoribosyl)acetamidine <=> ADP + Orthophosphate + Aminoimidazole ribotide (R04208, EC 6.3.3.1). Catalysed by phosphoribosylformylglycinamidine cyclo-ligase: purM (LGH83_02995).
(6) Aminoimidazole ribotide => 5-Carboxyamino-1-(5-phospho-D-ribosyl)imidazole. ATP + Aminoimidazole ribotide + HCO3- <=> ADP + Orthophosphate + 5-Carboxyamino-1-(5-phospho-D-ribosyl)imidazole (R07404, EC 6.3.4.18). Catalysed by 5-(carboxyamino)imidazole ribonucleotide synthase: LGH83_06465.
(7) 5-Carboxyamino-1-(5-phospho-D-ribosyl)imidazole <=> 1-(5-Phospho-D-ribosyl)-5-amino-4-imidazolecarboxylate (R07405, EC 5.4.99.18). Catalysed by 5-(carboxyamino)imidazole ribonucleotide mutase: purE (LGH83_06470).
(8) 1-(5-Phospho-D-ribosyl)-5-amino-4-imidazolecarboxylate <=> 1-(5'-Phosphoribosyl)-5-amino-4-(N-succinocarboxamide)-imidazole. ATP + 1-(5-Phospho-D-ribosyl)-5-amino-4-imidazolecarboxylate + L-Aspartate <=> ADP + Orthophosphate + 1-(5'-Phosphoribosyl)-5-amino-4-(N-succinocarboxamide)-imidazole (R04591, EC 6.3.2.6). Catalysed by phosphoribosylaminoimidazole-succinocarboxamide synthase: LGH83_11135.
(9) 1-(5'-Phosphoribosyl)-5-amino-4-(N-succinocarboxamide)-imidazole <=> 1-(5'-Phosphoribosyl)-5-amino-4-imidazolecarboxamide. 1-(5'-Phosphoribosyl)-5-amino-4-(N-succinocarboxamide)-imidazole <=> Fumarate + 1-(5'-Phosphoribosyl)-5-amino-4-imidazolecarboxamide (R04559, EC 4.3.2.2). Catalysed by adenylosuccinate lyase: purB (LGH83_19655).
(10) 1-(5'-Phosphoribosyl)-5-amino-4-imidazolecarboxamide => 1-(5'-Phosphoribosyl)-5-formamido-4-imidazolecarboxamide. 10-Formyltetrahydrofolate + 1-(5'-Phosphoribosyl)-5-amino-4-imidazolecarboxamide <=> Tetrahydrofolate + 1-(5'-Phosphoribosyl)-5-formamido-4-imidazolecarboxamide (R04560, EC 2.1.2.3). Catalysed by phosphoribosylaminoimidazolecarboxamide formyltransferase / IMP cyclohydrolase: purH (LGH83_17270).
(11) 1-(5'-Phosphoribosyl)-5-formamido-4-imidazolecarboxamide <=> IMP. IMP + H2O <=> 1-(5'-Phosphoribosyl)-5-formamido-4-imidazolecarboxamide (R01127, EC 3.5.4.10). Catalysed by phosphoribosylaminoimidazolecarboxamide formyltransferase / IMP cyclohydrolase: purH.

Adenine ribonucleotide degradation, AMP => Urate (module M00958, complete in this genome):
(1) AMP => IMP. Reaction R00181. No gene is listed for this step.
(2) IMP => Inosine. IMP + H2O <=> Inosine + Orthophosphate (R01126, EC 3.1.3.5). Catalysed by 5'/3'-nucleotidase: surE (LGH83_03925).
(3) From the substrate of step 1: AMP => Adenosine. AMP + H2O <=> Adenosine + Orthophosphate (R00183, EC 3.1.3.5). Catalysed by 5'/3'-nucleotidase: surE.
(4) Adenosine => Inosine. Adenosine + H2O <=> Inosine + Ammonia (R01560, EC 3.5.4.4). Catalysed by purine-nucleoside/S-methyl-5'-thioadenosine phosphorylase / adenosine deaminase: pgeF (LGH83_13295).
(5) Inosine <=> Hypoxanthine. Inosine + Orthophosphate <=> Hypoxanthine + alpha-D-Ribose 1-phosphate (R01863, EC 2.4.2.1). Catalysed by purine-nucleoside phosphorylase: LGH83_07880; purine-nucleoside/S-methyl-5'-thioadenosine phosphorylase / adenosine deaminase: pgeF.
(6) Hypoxanthine => Xanthine. Hypoxanthine + NAD+ + H2O <=> Xanthine + NADH + H+ (R01768, EC 1.17.1.4). Catalysed by xanthine dehydrogenase YagR molybdenum-binding subunit: LGH83_10290, LGH83_10785, LGH83_14220; xanthine dehydrogenase YagS FAD-binding subunit: LGH83_10285, LGH83_10780, LGH83_14215; xanthine dehydrogenase small subunit: xdhA (LGH83_11715); xanthine dehydrogenase large subunit: xdhB (LGH83_11710); xanthine dehydrogenase YagT iron-sulfur-binding subunit: LGH83_10280, LGH83_10775, LGH83_14210.
(7) Xanthine => Urate. Xanthine + NAD+ + H2O <=> Urate + NADH + H+ (R02103, EC 1.17.1.4). Catalysed by xanthine dehydrogenase YagR molybdenum-binding subunit: LGH83_10290, LGH83_10785, LGH83_14220; xanthine dehydrogenase YagS FAD-binding subunit: LGH83_10285, LGH83_10780, LGH83_14215; xanthine dehydrogenase small subunit: xdhA; xanthine dehydrogenase large subunit: xdhB; xanthine dehydrogenase YagT iron-sulfur-binding subunit: LGH83_10280, LGH83_10775, LGH83_14210.

Guanine ribonucleotide biosynthesis, IMP => GDP,GTP (module M00050, complete in this genome):
(1) IMP => Xanthosine 5'-phosphate. IMP + NAD+ + H2O <=> Xanthosine 5'-phosphate + NADH + H+ (R01130, EC 1.1.1.205). Catalysed by IMP dehydrogenase: guaB (LGH83_04300).
(2) Xanthosine 5'-phosphate => GMP. ATP + Xanthosine 5'-phosphate + Ammonia <=> AMP + Diphosphate + GMP (R01230, EC 6.3.5.2). Catalysed by GMP synthase (glutamine-hydrolysing): LGH83_09840, guaA (LGH83_02475). Alternatively: ATP + Xanthosine 5'-phosphate + L-Glutamine + H2O <=> AMP + Diphosphate + GMP + L-Glutamate (R01231, EC 6.3.5.2). Catalysed by GMP synthase (glutamine-hydrolysing): LGH83_09840, guaA.
(3) GMP <=> GDP. ATP + GMP <=> ADP + GDP (R00332, EC 2.7.4.8). Catalysed by guanylate kinase: gmk (LGH83_03055).
(4) GDP <=> GTP. ATP + GDP <=> ADP + GTP (R00330, EC 2.7.4.6). Catalysed by nucleoside-diphosphate kinase: ndk (LGH83_03005).

Adenine ribonucleotide biosynthesis, IMP => ADP,ATP (module M00049, complete in this genome):
(1) IMP => N6-(1,2-Dicarboxyethyl)-AMP. GTP + IMP + L-Aspartate <=> GDP + Orthophosphate + N6-(1,2-Dicarboxyethyl)-AMP (R01135, EC 6.3.4.4). Catalysed by adenylosuccinate synthase: LGH83_05735.
(2) N6-(1,2-Dicarboxyethyl)-AMP => AMP. N6-(1,2-Dicarboxyethyl)-AMP <=> Fumarate + AMP (R01083, EC 4.3.2.2). Catalysed by adenylosuccinate lyase: purB.
(3) AMP <=> ADP. ATP + AMP <=> 2 ADP (R00127, EC 2.7.4.3). Catalysed by adenylate kinase: LGH83_04980.
(4) ADP <=> ATP. ATP + NDP <=> ADP + Nucleoside triphosphate (R00331, EC 2.7.4.6). Catalysed by nucleoside-diphosphate kinase: ndk.

Guanine ribonucleotide degradation, GMP => Urate (module M00959, complete in this genome):
(1) GMP => Guanosine. GMP + H2O <=> Guanosine + Orthophosphate (R01227, EC 3.1.3.5). Catalysed by 5'/3'-nucleotidase: surE.
(2) Guanosine <=> Guanine. Guanosine + Orthophosphate <=> Guanine + alpha-D-Ribose 1-phosphate (R02147, EC 2.4.2.1). Catalysed by purine-nucleoside phosphorylase: LGH83_07880; purine-nucleoside/S-methyl-5'-thioadenosine phosphorylase / adenosine deaminase: pgeF.
(3) Guanine => Xanthine. Guanine + H2O <=> Xanthine + Ammonia (R01676, EC 3.5.4.3). Catalysed by guanine deaminase: LGH83_05945, LGH83_00945.
(4) Xanthine => Urate. Reaction R02103 (LGH83_10290, LGH83_10785, LGH83_14220, LGH83_10285, LGH83_10780, LGH83_14215, xdhA, xdhB, LGH83_10280, LGH83_10775, LGH83_14210), as in step 7 of module M00958.

Deoxyribonucleotide biosynthesis, ADP/GDP/CDP/UDP => dATP/dGTP/dCTP/dUTP (module M00053, partly present):
(1) ADP => dADP. dADP + Thioredoxin disulfide + H2O <=> Thioredoxin + ADP (R02017, EC 1.17.4.1). Catalysed by ribonucleoside-diphosphate reductase alpha chain: LGH83_02495.
(2) dADP <=> dATP. ATP + dADP <=> ADP + dATP (R01137, EC 2.7.4.6). Catalysed by nucleoside-diphosphate kinase: ndk.
(3) New starting compound: GDP => dGDP. dGDP + Thioredoxin disulfide + H2O <=> GDP + Thioredoxin (R02019, EC 1.17.4.1). Catalysed by ribonucleoside-diphosphate reductase alpha chain: LGH83_02495.
(4) dGDP <=> dGTP. ATP + dGDP <=> ADP + dGTP (R01857, EC 2.7.4.6). Catalysed by nucleoside-diphosphate kinase: ndk.
(5) New starting compound: CDP => dCDP. dCDP + Thioredoxin disulfide + H2O <=> Thioredoxin + CDP (R02024, EC 1.17.4.1). Catalysed by ribonucleoside-diphosphate reductase alpha chain: LGH83_02495.
(6) dCDP => dCTP. ATP + dCDP <=> ADP + dCTP (R02326, EC 2.7.4.6). Catalysed by nucleoside-diphosphate kinase: ndk.
(7) New starting compound: UDP => dUDP. dUDP + Thioredoxin disulfide + H2O <=> Thioredoxin + UDP (R02018, EC 1.17.4.1). Catalysed by ribonucleoside-diphosphate reductase alpha chain: LGH83_02495.
(8) dUDP => dUTP. ATP + dUDP <=> ADP + dUTP (R02331, EC 2.7.4.6). Catalysed by nucleoside-diphosphate kinase: ndk.

Purine degradation, xanthine => urea (module M00546, partly present):
(1) Xanthine => Urate. Reaction R02103 (LGH83_10290, LGH83_10785, LGH83_14220, LGH83_10285, LGH83_10780, LGH83_14215, xdhA, xdhB, LGH83_10280, LGH83_10775, LGH83_14210), as in step 7 of module M00958.
(2) Urate => 5-Hydroxyisourate. Urate + Oxygen + H2O <=> 5-Hydroxyisourate + Hydrogen peroxide (R02106, EC 1.7.3.3). Catalysed by urate oxidase: pucL (LGH83_16080).
(3) 5-Hydroxyisourate => 5-Hydroxy-2-oxo-4-ureido-2,5-dihydro-1H-imidazole-5-carboxylate. 5-Hydroxyisourate + H2O <=> 5-Hydroxy-2-oxo-4-ureido-2,5-dihydro-1H-imidazole-5-carboxylate (R06601, EC 3.5.2.17). Catalysed by 5-hydroxyisourate hydrolase: uraH (LGH83_11720).
(4) 5-Hydroxy-2-oxo-4-ureido-2,5-dihydro-1H-imidazole-5-carboxylate => (S)-Allantoin. Reaction R06604. No gene is listed for this step.
(5) (S)-Allantoin <=> Allantoate. (S)-Allantoin + H2O <=> Allantoate (R02425, EC 3.5.2.5). Catalysed by allantoinase: puuE (LGH83_11725).
(6) Allantoate <=> Urea. Reaction R02422. No gene is listed for this step.

Further reactions:
- D-Ribose 5-phosphate => 5-Phospho-alpha-D-ribose 1-diphosphate. ATP + D-Ribose 5-phosphate <=> AMP + 5-Phospho-alpha-D-ribose 1-diphosphate (R01049, EC 2.7.6.1). Catalysed by ribose-phosphate pyrophosphokinase: LGH83_06810.
- 1-(5'-Phosphoribosyl)-5-amino-4-imidazolecarboxamide <=> 5-Amino-4-imidazolecarboxyamide. 1-(5'-Phosphoribosyl)-5-amino-4-imidazolecarboxamide + Diphosphate <=> 5-Amino-4-imidazolecarboxyamide + 5-Phospho-alpha-D-ribose 1-diphosphate (R04378, EC 2.4.2.7). Catalysed by adenine phosphoribosyltransferase: LGH83_06660.
- AMP => Adenine. AMP + H2O <=> Adenine + D-Ribose 5-phosphate (R00182, EC 3.2.2.4). Catalysed by AMP nucleosidase: LGH83_09650.
- Adenine => Hypoxanthine. Adenine + H2O <=> Hypoxanthine + Ammonia (R01244, EC 3.5.4.2). Catalysed by adenine deaminase: ade (LGH83_19595).
- Hypoxanthine => IMP. IMP + Diphosphate <=> Hypoxanthine + 5-Phospho-alpha-D-ribose 1-diphosphate (R01132, EC 2.4.2.8). Catalysed by hypoxanthine phosphoribosyltransferase: hpt (LGH83_12280).
- Adenine <=> Deoxyadenosine. Deoxyadenosine + Orthophosphate <=> Adenine + 2-Deoxy-D-ribose 1-phosphate (R02557, EC 2.4.2.1). Catalysed by purine-nucleoside phosphorylase: LGH83_07880.
- dAMP <=> dADP. ATP + dAMP <=> ADP + dADP (R01547, EC 2.7.4.3). Catalysed by adenylate kinase: LGH83_04980.
- dAMP <=> Deoxyadenosine. dAMP + H2O <=> Deoxyadenosine + Orthophosphate (R02088, EC 3.1.3.5, 3.1.3.89). Catalysed by 5'/3'-nucleotidase: surE; 5'-nucleotidase: LGH83_01300.
- Deoxyinosine <=> Hypoxanthine. Deoxyinosine + Orthophosphate <=> Hypoxanthine + 2-Deoxy-D-ribose 1-phosphate (R02748, EC 2.4.2.1). Catalysed by purine-nucleoside phosphorylase: LGH83_07880.
- AMP <=> Adenine. AMP + Diphosphate <=> Adenine + 5-Phospho-alpha-D-ribose 1-diphosphate (R00190, EC 2.4.2.7). Catalysed by adenine phosphoribosyltransferase: LGH83_06660.
- Adenosine <=> Adenine. Adenosine + Orthophosphate <=> Adenine + alpha-D-Ribose 1-phosphate (R01561, EC 2.4.2.1). Catalysed by purine-nucleoside phosphorylase: LGH83_07880; purine-nucleoside/S-methyl-5'-thioadenosine phosphorylase / adenosine deaminase: pgeF.
- Xanthine => Xanthosine 5'-phosphate. Xanthosine 5'-phosphate + Diphosphate <=> Xanthine + 5-Phospho-alpha-D-ribose 1-diphosphate (R02142, EC 2.4.2.22, 2.4.2.8). Catalysed by hypoxanthine phosphoribosyltransferase: hpt; xanthine phosphoribosyltransferase: gpt (LGH83_19760).
- Xanthosine 5'-phosphate => Xanthosine. Xanthosine 5'-phosphate + H2O <=> Xanthosine + Orthophosphate (R02719, EC 3.1.3.5). Catalysed by 5'/3'-nucleotidase: surE.
- Xanthosine <=> Xanthine. Xanthosine + Orthophosphate <=> Xanthine + alpha-D-Ribose 1-phosphate (R02297, EC 2.4.2.1). Catalysed by purine-nucleoside phosphorylase: LGH83_07880.
- (S)-Allantoin <=> (R)(-)-Allantoin (R03925, EC 5.1.99.3). Catalysed by allantoin racemase: LGH83_11700, LGH83_07305.
- (S)-Ureidoglycolate <=> Urea + Glyoxylate. (S)-Ureidoglycolate <=> Glyoxylate + Urea (R00776, EC 4.3.2.3). Catalysed by ureidoglycolate lyase: LGH83_15545; ureidoglycolate lyase: LGH83_08275.
- Urea => HCO3- + Ammonia. Urea + 2 H2O <=> HCO3- + 2 Ammonia (R13420, EC 3.5.1.5). Catalysed by urease subunit alpha: ureC (LGH83_14965); urease subunit gamma/beta: LGH83_14960.
- Oxamate => Oxalate + Ammonia. Oxamate + H2O <=> Oxalate + Ammonia (R11617, EC 3.5.1.126). Catalysed by oxamate amidohydrolase: LGH83_06620.
- ATP => AMP. ATP + H2O <=> AMP + Diphosphate (R00087, EC 3.6.1.9). Catalysed by nucleoside triphosphate diphosphatase: mazG (LGH83_02355).
- ATP => 3',5'-Cyclic AMP. ATP <=> 3',5'-Cyclic AMP + Diphosphate (R00089, EC 4.6.1.1). Catalysed by adenylate cyclase: LGH83_12740, LGH83_16485, LGH83_17085, LGH83_19590, LGH83_02820, LGH83_03300.
- 3',5'-Cyclic AMP => AMP. 3',5'-Cyclic AMP + H2O <=> AMP (R00191, EC 3.1.4.53). Catalysed by 3',5'-cyclic-AMP phosphodiesterase: LGH83_03190.
- Guanine => GMP. GMP + Diphosphate <=> Guanine + 5-Phospho-alpha-D-ribose 1-diphosphate (R01229, EC 2.4.2.22, 2.4.2.8). Catalysed by hypoxanthine phosphoribosyltransferase: hpt; xanthine phosphoribosyltransferase: gpt.
- dGTP => dGMP. dGTP + H2O <=> dGMP + Diphosphate (R01855, EC 3.6.1.-). Catalysed by XTP/dITP diphosphohydrolase: LGH83_12040.
- dGMP <=> Deoxyguanosine. dGMP + H2O <=> Deoxyguanosine + Orthophosphate (R01968, EC 3.1.3.5, 3.1.3.89). Catalysed by 5'/3'-nucleotidase: surE; 5'-nucleotidase: LGH83_01300.
- dGMP <=> dGDP. ATP + dGMP <=> ADP + dGDP (R02090, EC 2.7.4.8). Catalysed by guanylate kinase: gmk.
- N6-Succino-2-amino-2'-deoxyadenylate => dZMP. N6-Succino-2-amino-2'-deoxyadenylate <=> dZMP + Fumarate (R12851, EC 4.3.2.2). Catalysed by adenylosuccinate lyase: purB.
- dZMP => dZDP. dZMP + ATP <=> dZDP + ADP (R12852, EC 2.7.4.8). Catalysed by guanylate kinase: gmk.
- dZDP => dZTP. dZDP + ATP <=> dZTP + ADP (R12853, EC 2.7.4.6). Catalysed by nucleoside-diphosphate kinase: ndk.
- Deoxyguanosine <=> Guanine. Deoxyguanosine + Orthophosphate <=> Guanine + 2-Deoxy-D-ribose 1-phosphate (R01969, EC 2.4.2.1). Catalysed by purine-nucleoside phosphorylase: LGH83_07880.
- dGTP => Deoxyguanosine. dGTP + H2O <=> Deoxyguanosine + Triphosphate (R01856, EC 3.1.5.1). Catalysed by dGTPase: LGH83_02940.
- GTP => GMP. GTP + H2O <=> GMP + Diphosphate (R00426, EC 3.6.1.9). Catalysed by nucleoside triphosphate diphosphatase: mazG.
- GTP => Guanosine 3'-diphosphate 5'-triphosphate. ATP + GTP <=> AMP + Guanosine 3'-diphosphate 5'-triphosphate (R00429, EC 2.7.6.5). Catalysed by GTP diphosphokinase / guanosine-3',5'-bis(diphosphate) 3'-diphosphatase: LGH83_04045.
- Guanosine 3'-diphosphate 5'-triphosphate <=> Guanosine 3',5'-bis(diphosphate). Guanosine 3'-diphosphate 5'-triphosphate + H2O <=> Guanosine 3',5'-bis(diphosphate) + Orthophosphate (R03409, EC 3.6.1.11, 3.6.1.40). Catalysed by exopolyphosphatase / guanosine-5'-triphosphate,3'-diphosphate pyrophosphatase: LGH83_02970, LGH83_04315.
- Guanosine 3',5'-bis(diphosphate) <=> GDP. Guanosine 3',5'-bis(diphosphate) + H2O <=> GDP + Diphosphate (R00336, EC 3.1.7.2). Catalysed by GTP diphosphokinase / guanosine-3',5'-bis(diphosphate) 3'-diphosphatase: LGH83_04045.
- GTP => 3',5'-Cyclic GMP. GTP <=> 3',5'-Cyclic GMP + Diphosphate (R00434, EC 4.6.1.1). Catalysed by adenylate cyclase: LGH83_12740, LGH83_16485, LGH83_17085, LGH83_19590, LGH83_02820, LGH83_03300.
- IDP <=> ITP. ATP + IDP <=> ADP + ITP (R00722, EC 2.7.4.6). Catalysed by nucleoside-diphosphate kinase: ndk.
- ITP => IMP. ITP + H2O <=> IMP + Diphosphate (R00720, EC 3.6.1.66). Catalysed by XTP/dITP diphosphohydrolase: LGH83_12040; nucleoside triphosphate diphosphatase: mazG.
- alpha-D-Ribose 1-phosphate <=> D-Ribose 5-phosphate (R01057, EC 5.4.2.2, 5.4.2.7). Catalysed by phosphoglucomutase: LGH83_12895; phosphopentomutase: LGH83_07820; phosphomannomutase / phosphoglucomutase: LGH83_01055.
- XTP => Xanthosine 5'-phosphate. XTP + H2O <=> Xanthosine 5'-phosphate + Diphosphate (R02720, EC 3.6.1.66). Catalysed by XTP/dITP diphosphohydrolase: LGH83_12040.
- dIDP <=> dITP. ATP + dIDP <=> ADP + dITP (R03530, EC 2.7.4.6). Catalysed by nucleoside-diphosphate kinase: ndk.
- dITP => 2'-Deoxyinosine 5'-phosphate. dITP + H2O <=> 2'-Deoxyinosine 5'-phosphate + Diphosphate (R03531, EC 3.6.1.66). Catalysed by XTP/dITP diphosphohydrolase: LGH83_12040.
- 2',3'-Cyclic AMP => 3'-AMP. 2',3'-Cyclic AMP + H2O <=> 3'-AMP (R03537, EC 3.1.4.16). Catalysed by 2',3'-cyclic-nucleotide 2'-phosphodiesterase: LGH83_11550.
- 3'-AMP => Adenosine. 3'-AMP + H2O <=> Adenosine + Orthophosphate (R01562, EC 3.1.3.6). Catalysed by 5'/3'-nucleotidase: surE.
- 2',3'-Cyclic GMP => Guanosine 3'-phosphate. 2',3'-Cyclic GMP + H2O <=> Guanosine 3'-phosphate (R05135, EC 3.1.4.16). Catalysed by 2',3'-cyclic-nucleotide 2'-phosphodiesterase: LGH83_11550.
- Guanosine 3'-phosphate => Guanosine. Guanosine 3'-phosphate + H2O <=> Guanosine + Orthophosphate (R02148, EC 3.1.3.6). Catalysed by 5'/3'-nucleotidase: surE.
- Sulfate => Adenylyl sulfate. ATP + Sulfate <=> Diphosphate + Adenylyl sulfate (R00529, EC 2.7.7.4). Catalysed by bifunctional enzyme CysN/CysC: cysN (LGH83_13120); sulfate adenylyltransferase subunit 2: cysD (LGH83_13125).
- Adenylyl sulfate => 3'-Phosphoadenylyl sulfate. ATP + Adenylyl sulfate <=> ADP + 3'-Phosphoadenylyl sulfate (R00509, EC 2.7.1.25). Catalysed by bifunctional enzyme CysN/CysC: cysN.

Modules complete in this genome:
- De novo purine biosynthesis, PRPP + glutamine => IMP (M00048)
- Adenine ribonucleotide biosynthesis, IMP => ADP,ATP (M00049)
- Guanine ribonucleotide biosynthesis, IMP => GDP,GTP (M00050)
- PRPP biosynthesis, ribose-5P => PRPP (M00005)
- Guanine ribonucleotide degradation, GMP => Urate (M00959)
- Adenine ribonucleotide degradation, AMP => Urate (M00958)
